# Thiamine metabolism - Alicyclobacillus curvatus
KEGG pathway acur00730
Organism: Alicyclobacillus curvatus (Prokaryotes > Bacteria > Bacilli > Alicyclobacillus)
Genes are placed on KEGG's reference pathway by orthology. The organism may not use every step.
Class: Metabolism > Metabolism of cofactors and vitamins

## Thiamine salvage pathway, HMP/HET => TMP (module M00899, complete in this genome)
(1) 5-(2-Hydroxyethyl)-4-methylthiazole => 4-Methyl-5-(2-phosphooxyethyl)thiazole. ATP + 5-(2-Hydroxyethyl)-4-methylthiazole <=> ADP + 4-Methyl-5-(2-phosphooxyethyl)thiazole (R04448, EC 2.7.1.50). Catalysed by hydroxyethylthiazole kinase: thiM (JZ785_26040).
(2) New starting compound: 4-Amino-5-hydroxymethyl-2-methylpyrimidine => 4-Amino-2-methyl-5-(phosphooxymethyl)pyrimidine. ATP + 4-Amino-5-hydroxymethyl-2-methylpyrimidine <=> ADP + 4-Amino-2-methyl-5-(phosphooxymethyl)pyrimidine (R03471, EC 2.7.1.49). Catalysed by hydroxymethylpyrimidine/phosphomethylpyrimidine kinase: thiD (JZ785_17790).
(3) 4-Amino-2-methyl-5-(phosphooxymethyl)pyrimidine => 4-Amino-5-hydroxymethyl-2-methylpyrimidine diphosphate. ATP + 4-Amino-2-methyl-5-(phosphooxymethyl)pyrimidine <=> ADP + 4-Amino-5-hydroxymethyl-2-methylpyrimidine diphosphate (R04509, EC 2.7.4.7). Catalysed by hydroxymethylpyrimidine/phosphomethylpyrimidine kinase: thiD.
(4) 4-Amino-5-hydroxymethyl-2-methylpyrimidine diphosphate + 4-Methyl-5-(2-phosphooxyethyl)thiazole => Thiamin monophosphate. 4-Amino-5-hydroxymethyl-2-methylpyrimidine diphosphate + 4-Methyl-5-(2-phosphooxyethyl)thiazole <=> Diphosphate + Thiamin monophosphate (R03223, EC 2.5.1.3). Catalysed by thiamine-phosphate pyrophosphorylase: thiE (JZ785_03370), JZ785_17805, thiE (JZ785_26045).

## Thiamine biosynthesis, prokaryotes, AIR (+ DXP/glycine) => TMP/TPP (module M00895, partly present)
(1) Sulfur-carrier protein => Adenylyl-[sulfur-carrier protein]. Reaction R07459. No gene is listed for this step.
(2) Adenylyl-[sulfur-carrier protein] => Thiocarboxy-[sulfur-carrier protein]. [Enzyme]-S-sulfanylcysteine + Adenylyl-[sulfur-carrier protein] + Reduced acceptor <=> AMP + Thiocarboxy-[sulfur-carrier protein] + [Enzyme]-cysteine + Acceptor (R07461, EC 2.8.1.4). Catalysed by tRNA uracil 4-sulfurtransferase: thiI (JZ785_08885).
(3) New starting compound: Glycine => Iminoglycine. Glycine + Oxygen <=> Iminoglycine + Hydrogen peroxide (R07463, EC 1.4.3.19). Catalysed by glycine oxidase: thiO (JZ785_03335).
(4) 1-Deoxy-D-xylulose 5-phosphate + Iminoglycine + Thiocarboxy-[sulfur-carrier protein] => 2-[(2R,5Z)-2-Carboxy-4-methylthiazol-5(2H)-ylidene]ethyl phosphate. 1-Deoxy-D-xylulose 5-phosphate + Iminoglycine + Thiocarboxy-[sulfur-carrier protein] <=> 2-[(2R,5Z)-2-Carboxy-4-methylthiazol-5(2H)-ylidene]ethyl phosphate + Sulfur-carrier protein + 2 H2O (R10247, EC 2.8.1.10). Catalysed by thiazole synthase: JZ785_03325, JZ785_17815.
(5) 2-[(2R,5Z)-2-Carboxy-4-methylthiazol-5(2H)-ylidene]ethyl phosphate => 2-(2-Carboxy-4-methylthiazol-5-yl)ethyl phosphate. Reaction R09977. No gene is listed for this step.
(6) New starting compound: Aminoimidazole ribotide => 4-Amino-2-methyl-5-(phosphooxymethyl)pyrimidine. Aminoimidazole ribotide + S-Adenosyl-L-methionine <=> 4-Amino-2-methyl-5-(phosphooxymethyl)pyrimidine + 5'-Deoxyadenosine + L-Methionine + Formate + CO (R03472, EC 4.1.99.17). Catalysed by phosphomethylpyrimidine synthase: thiC (JZ785_03320).
(7) 4-Amino-2-methyl-5-(phosphooxymethyl)pyrimidine => 4-Amino-5-hydroxymethyl-2-methylpyrimidine diphosphate. Reaction R04509 (thiD), as in step 3 of module M00899.
(8) 4-Amino-5-hydroxymethyl-2-methylpyrimidine diphosphate + 2-(2-Carboxy-4-methylthiazol-5-yl)ethyl phosphate => Thiamin monophosphate. 4-Amino-5-hydroxymethyl-2-methylpyrimidine diphosphate + 2-(2-Carboxy-4-methylthiazol-5-yl)ethyl phosphate <=> Thiamin monophosphate + Diphosphate + CO2 (R10712, EC 2.5.1.3). Catalysed by thiamine-phosphate pyrophosphorylase: thiE, JZ785_17805.
(9) Thiamin monophosphate => Thiamin diphosphate. ATP + Thiamin monophosphate <=> ADP + Thiamin diphosphate (R00617, EC 2.7.4.16). Catalysed by thiamine-monophosphate kinase: thiL (JZ785_23620).

## Further reactions
Thiamin monophosphate => Thiamine. Thiamin monophosphate + H2O <=> Thiamine + Orthophosphate (R02135, EC 3.1.3.100). Catalysed by ribosome biogenesis GTPase / thiamine phosphate phosphatase: rsgA (JZ785_08550), rsgA (JZ785_15810).
Thiamin diphosphate => Thiamin monophosphate. Thiamin diphosphate + H2O <=> Thiamin monophosphate + Orthophosphate (R00615, EC 3.6.1.-). Catalysed by ribosome biogenesis GTPase / thiamine phosphate phosphatase: rsgA.
Thiamin diphosphate => Thiamin triphosphate. Thiamin diphosphate + ADP <=> Thiamin triphosphate + AMP (R11319, EC 2.7.4.3). Catalysed by adenylate kinase: JZ785_16565.
Thiamine => 4-Amino-5-hydroxymethyl-2-methylpyrimidine + 5-(2-Hydroxyethyl)-4-methylthiazole. Thiamine + H2O <=> 4-Amino-5-hydroxymethyl-2-methylpyrimidine + 5-(2-Hydroxyethyl)-4-methylthiazole + H+ (R02133, EC 3.5.99.2). Catalysed by thiaminase (transcriptional activator TenA): tenA (JZ785_17795).
4-Amino-5-aminomethyl-2-methylpyrimidine => 4-Amino-5-hydroxymethyl-2-methylpyrimidine. 4-Amino-5-aminomethyl-2-methylpyrimidine + H2O <=> 4-Amino-5-hydroxymethyl-2-methylpyrimidine + Ammonia (R09993, EC 3.5.99.2). Catalysed by thiaminase (transcriptional activator TenA): tenA.
D-Glyceraldehyde 3-phosphate + Pyruvate => 1-Deoxy-D-xylulose 5-phosphate. Pyruvate + D-Glyceraldehyde 3-phosphate <=> 1-Deoxy-D-xylulose 5-phosphate + CO2 (R05636, EC 2.2.1.7). Catalysed by 1-deoxy-D-xylulose-5-phosphate synthase: JZ785_05580.
[Enzyme]-cysteine + L-Cysteine => [Enzyme]-S-sulfanylcysteine. [Enzyme]-cysteine + L-Cysteine <=> [Enzyme]-S-sulfanylcysteine + L-Alanine (R07460, EC 2.8.1.7). Catalysed by cysteine desulfurase: JZ785_01270, JZ785_08890.

## Modules complete in this genome
Thiamine salvage pathway, HMP/HET => TMP (M00899)
